Cyanoamino acid metabolism - Gryllotalpicola protaetiae
KEGG pathway gry00460
Organism: Gryllotalpicola protaetiae (Prokaryotes > Bacteria > Actinomycetota > Gryllotalpicola)
Genes are placed on KEGG's reference pathway by orthology. The organism may not use every step.
Only part of this genome's gene assignments is listed here.
Class: Metabolism > Metabolism of other amino acids

Reactions
  Dhurrin => (S)-4-Hydroxymandelonitrile. Dhurrin + H2O <=> (S)-4-Hydroxymandelonitrile + beta-D-Glucose (R10035, EC 3.2.1.21). Catalysed by beta-glucosidase: D7I44_08635; beta-glucosidase: D7I44_11630.
  Prunasin => Mandelonitrile. Prunasin + H2O <=> Mandelonitrile + D-Glucose (R02558, EC 3.2.1.21). Catalysed by beta-glucosidase: D7I44_08635; beta-glucosidase: D7I44_11630.
  Amygdalin => Prunasin. Prunasin + D-Glucose <=> Amygdalin + H2O (R02985, EC 3.2.1.21). Catalysed by beta-glucosidase: D7I44_08635; beta-glucosidase: D7I44_11630.
  Lotaustralin => (2R)-2-Hydroxy-2-methylbutanenitrile. Lotaustralin + H2O <=> (2R)-2-Hydroxy-2-methylbutanenitrile + beta-D-Glucose (R10039, EC 3.2.1.21). Catalysed by beta-glucosidase: D7I44_08635; beta-glucosidase: D7I44_11630.
  Linamarin => Acetone cyanohydrin. Linamarin + H2O <=> Acetone cyanohydrin + beta-D-Glucose (R10040, EC 3.2.1.21). Catalysed by beta-glucosidase: D7I44_08635; beta-glucosidase: D7I44_11630.
